1,6-anhydro-N-acetylmuramate degradation in Martinezella leucaenae

Class: Amino-sugar metabolism. Proteins placed by automatic annotation (unreviewed entries).

Member: anhydro-N-acetylmuramic acid kinase (EC 2.7.1.170). Genes: anmK (GGE60_001092, A0A7W6ZQR9)
  1,6-anhydro-N-acetyl-beta-muramate + ATP + H2O = N-acetyl-D-muramate 6-phosphate + ADP + H(+) [RHEA:24952]
Member: N-acetylmuramic acid 6-phosphate etherase (EC 4.2.1.126). Genes: murQ (GGE60_001086, A0A7W7EIQ4)
  N-acetyl-D-muramate 6-phosphate + H2O = N-acetyl-D-glucosamine 6-phosphate + (R)-lactate [RHEA:26410]
